EMBL GEMs Halomonas cupida DSM 4740: Butanoate metabolism
Organism: Halomonas cupida DSM 4740
4 reactions and 4 genes.
The model file names no subsystems; reactions are grouped by the subsystem or pathway that their identifiers have in BiGG, VMH, KEGG or MetaCyc, so a group may be only a fragment of its pathway.

reaction | equation | compartment | EC | gene rule | PMID
BTDD_RR: R R  butanediol dehydrogenase | NAD+ + R R 2 3 Butanediol <=> H+ + NADH + R Acetoin | cytosol | 1.1.1.4 | WP_073434502.1 | -
ACTD: Acetoin dehydrogenase | NAD+ + R Acetoin => H+ + NADH + Diacetyl | cytosol | 1.1.1.303 | WP_073435827.1 | -
ACTDa: Acetoin dehydrogenase | NADP+ + R Acetoin => H+ + NADPH + Diacetyl | cytosol | - | WP_073435827.1 | -
HCO3E: HCO3 equilibration reaction | CO2 + H2O <=> H+ + Bicarbonate | cytosol | 4.2.1.1 | WP_073433689.1 or WP_073434559.1 (can also be spontaneous) | -